# Tyrosine metabolism - Vibrio owensii
KEGG pathway vow00350
Organism: Vibrio owensii (Prokaryotes > Bacteria > other Gammaproteobacteria > Vibrio)
Projected from a reference pathway through KEGG orthologs, so not all of it need apply to this organism.
Class: Metabolism > Amino acid metabolism

Tyrosine degradation, tyrosine => homogentisate (module M00044, complete in this genome):
Step 1: L-Tyrosine <=> 3-(4-Hydroxyphenyl)pyruvate. L-Tyrosine + 2-Oxoglutarate <=> 3-(4-Hydroxyphenyl)pyruvate + L-Glutamate (R00734, EC 2.6.1.1, 2.6.1.57, 2.6.1.9). Catalysed by aspartate aminotransferase: A9237_21235; histidinol-phosphate aminotransferase: A9237_02235; aromatic-amino-acid transaminase: A9237_14795.
Step 2: 3-(4-Hydroxyphenyl)pyruvate => Homogentisate. 3-(4-Hydroxyphenyl)pyruvate + Oxygen <=> Homogentisate + CO2 (R02521, EC 1.13.11.27). Catalysed by 4-hydroxyphenylpyruvate dioxygenase: A9237_01005.
Step 3: Homogentisate => 4-Maleylacetoacetate. Homogentisate + Oxygen <=> 4-Maleylacetoacetate (R02519, EC 1.13.11.5). Catalysed by homogentisate 1,2-dioxygenase: A9237_01000.
Step 4: 4-Maleylacetoacetate <=> 4-Fumarylacetoacetate (R03181, EC 5.2.1.2). Catalysed by maleylacetoacetate isomerase: A9237_00990.
Step 5: 4-Fumarylacetoacetate => Acetoacetate + Fumarate. Acetoacetate + Fumarate <=> 4-Fumarylacetoacetate + H2O (R01364, EC 3.7.1.2). Catalysed by fumarylacetoacetate (FAA) hydrolase: A9237_00995.

Further reactions:
  5-Carboxymethyl-2-hydroxymuconate <=> 5-Carboxy-2-oxohept-3-enedioate (R04379, EC 5.3.3.10). Catalysed by 5-carboxymethyl-2-hydroxymuconate isomerase: A9237_07020.
  Succinate semialdehyde => Succinate. Succinate semialdehyde + NAD+ + H2O <=> Succinate + NADH + H+ (R00713, EC 1.2.1.16). Catalysed by succinate-semialdehyde dehydrogenase / glutarate-semialdehyde dehydrogenase: gabD (A9237_10645).
  Succinate semialdehyde => Succinate. Succinate semialdehyde + NADP+ + H2O <=> Succinate + NADPH + H+ (R00714, EC 1.2.1.16, 1.2.1.79). Catalysed by succinate-semialdehyde dehydrogenase / glutarate-semialdehyde dehydrogenase: gabD.
  3,4-Dihydroxyphenylethyleneglycol <=> 3,4-Dihydroxymandelaldehyde. 3,4-Dihydroxyphenylethyleneglycol + NAD+ <=> 3,4-Dihydroxymandelaldehyde + NADH + H+ (R04880, EC 1.1.1.1). Catalysed by S-(hydroxymethyl)glutathione dehydrogenase / alcohol dehydrogenase: A9237_26680; acetaldehyde dehydrogenase / alcohol dehydrogenase: A9237_13440; alcohol dehydrogenase: A9237_19425.

Modules complete in this genome:
  Tyrosine degradation, tyrosine => homogentisate (M00044)
